Organism: Metamycoplasma canadense. Proteins placed by automatic annotation (unreviewed entries).

Sub-pathway: AMP from ADP
Step 1 of 1: adenylate kinase (EC 2.7.4.3). Genes: adk (MCAN360_0686, A0A077L7F3)
  AMP + ATP = 2 ADP [RHEA:12973]

Pathway: AMP biosynthesis via salvage pathway (purine metabolism) in Metamycoplasma canadense.
